L-leucine biosynthesis in Phyllobacterium trifolii

Class: Amino-acid biosynthesis. Proteins placed by automatic annotation (unreviewed entries).

Sub-pathway: L-leucine from 3-methyl-2-oxobutanoate
Step 1 of 4: 2-isopropylmalate synthase (EC 2.3.3.13). Genes: leuA (FHS21_001606, A0A839U8Z8)
  3-methyl-2-oxobutanoate + acetyl-CoA + H2O = (2S)-2-isopropylmalate + CoA + H(+) [RHEA:21524]
Step 2 of 4: 3-isopropylmalate dehydratase (EC 4.2.1.33). Genes: leuC (FHS21_002059, A0A839U598), leuD (FHS21_002007, A0A839U6I5)
  (2R,3S)-3-isopropylmalate = (2S)-2-isopropylmalate [RHEA:32287]
Step 3 of 4: 3-isopropylmalate dehydrogenase (EC 1.1.1.85). Genes: leuB (FHS21_002008, A0A839U3H1)
  (2R,3S)-3-isopropylmalate + NAD(+) = 4-methyl-2-oxopentanoate + CO2 + NADH [RHEA:32271]
Step 4 of 4: branched-chain-amino-acid transaminase (EC 2.6.1.42). Genes: ilvE (FHS21_001561, A0A839U2D6)
  L-valine + 2-oxoglutarate = 3-methyl-2-oxobutanoate + L-glutamate [RHEA:24813]
  L-leucine + 2-oxoglutarate = 4-methyl-2-oxopentanoate + L-glutamate [RHEA:18321]
  L-isoleucine + 2-oxoglutarate = (S)-3-methyl-2-oxopentanoate + L-glutamate [RHEA:24801]
